5-phospho-alpha-D-ribose 1-diphosphate biosynthesis in Gryllotalpicola protaetiae

Class: Metabolic intermediate biosynthesis. Proteins placed by automatic annotation (unreviewed entries).

Sub-pathway: 5-phospho-alpha-D-ribose 1-diphosphate from D-ribose 5-phosphate (route I)
Step 1 of 1: ribose-phosphate diphosphokinase (EC 2.7.6.1). Genes: prs (D7I44_03375, A0A387BVU6)
  D-ribose 5-phosphate + ATP = 5-phospho-alpha-D-ribose 1-diphosphate + AMP + H(+) [RHEA:15609]
